# MYB57 targets

Organism: Arabidopsis thaliana
Source: PlantRegMap

Targets with a motif in open or footprinted chromatin (70):
5PTASE11, AT1G05380, AT1G06550, AT1G06560, AT1G08270, AT1G15002, AT1G17285, AT1G20490, AT1G29500, AT1G34040, AT1G48280, AT1G51400, AT1G52618, AT1G55440, AT1G64910, AT1G73530, AT1G75290, AT2G15580, AT2G17556, AT2G21430, AT2G22942, AT2G28940, AT2G37478, AT2G37480, AT2G45750,
AT3G05640, AT3G07010, AT3G07710, AT3G07720, AT3G15070, AT3G15080, AT3G16210, AT3G18952, AT3G46270, AT3G48510, AT3G50120, AT3G55170, AT3G55180, AT4G00695, AT4G33865, AT4G34790, AT5G12890, AT5G16160, AT5G41110, AT5G41590, AT5G54300, AT5G58375, AT5G64650, ATL8, CIPK18,
CIPK23, CPN20, CRK25, CYP81D5, CYSD1, EMB3136, FLR1, GALS2, LPR1, LpxD1, MTHFR1, PKDM7D, RAB8, RRA2, RS40, SAUR63, SK41, sks5, SSP4b, UBC34

Transcription factor gene: AT3G01530
